Phospholipid metabolism in Shuttleworthella satelles DSM 14600

Class: Lipid metabolism. Proteins placed by automatic annotation (unreviewed entries).

Member: acyl phosphate:glycerol-3-phosphate acyltransferase (EC 2.3.1.275). Genes: plsY (GCWU000342_01106, C4GB05)
  an acyl phosphate + sn-glycerol 3-phosphate = a 1-acyl-sn-glycero-3-phosphate + phosphate [RHEA:34075]
Member: phosphate acyltransferase (EC 2.3.1.274). Genes: plsX (GCWU000342_01082, C4GAY1)
  a fatty acyl-[ACP] + phosphate = an acyl phosphate + holo-[ACP] [RHEA:42292]
